Polypeptide chain elongation in Oceanisphaera profunda

Class: Protein biosynthesis. Proteins placed by automatic annotation (unreviewed entries).

Other members. Genes: efp (CBP31_10920, A0A1Y0D6A0)
